Gut microbiome atlas model msp_1383c: Exchange and demand reactions
Organism: unclassified Lachnoclostridium (metagenomic species pangenome msp_1383c)
116 reactions.

Boundary reactions, boundary, both ways: Cl-; Cu2+; Mg; Ca2+; H2O; H2; Fe2+; fe3; L-Alanine; L-Arginine; L-Asparagine; L-Aspartate; L-Cysteine; L-Glutamate; L-Glutamine; L-Histidine; L-Isoleucine; L-Leucine; L-Lysine; L-Methionine; L-Phenylalanine; L-Threonine; L-Tryptophan; L-Tyrosine; L-Valine; Glycine; L-Proline; Mn2+; Co2+; Folate; H+; Zn2+; L-Serine.
Boundary reactions, boundary, enters the system: Sulfate; Nitrite; Phosphate; D-Glucose; Adenosine; AMP; Deoxyadenosine; D-Ribose; Heme; HYXN; Inosine; Maltose; Niacin; Pyridoxal; Riboflavin; Sucrose; Uracil; Uridine; PAN; D-Fructose; D-Mannose; Starch; Melibiose.
Boundary reactions, boundary, leaves the system: NH3; Biomass; D-Lactate; Formate; L-Lactate; Propionate; CO2; Acetate; Succinate; (S,S)-2,3-Butanediol; H2S; Acetaldehyde; Acetoacetate; Formaldehyde; Fumarate; Isovaleric acid.
Boundary reactions, boundary, closed by default: O2; Cytidine; D-Alanine; Deoxyguanosine; Deoxyinosine; Deoxyuridine; D-Serine; Glycerol; GSH; Guanine; Homocysteine; L-Inositol; Ornithine; PPi; XAN; 5'-Deoxyadenosine; BET; Citrate; Cys-Gly; Glycolaldehyde; N-Acetyl-D-glucosamine; Putrescine; Salicin; Sorbitol; Spermidine; Thiamin; TRHL; Ursin; Oxidized glutathione; Adenine; D-Glutamate; N-Acetyl-D-mannosamine; Siroheme; Menaquinone 7; 2-Demethylmenaquinone 8; Menaquinone 8; Ubiquinone-8; Neu5Ac; Nicotinamide ribonucleotide; L-Fucose; Amylose; Melitose; H2O2; Sulfite.